MapMan bin: Photosynthesis > photophosphorylation > chlororespiration > NADH dehydrogenase-like (NDH) complex > assembly and maintenance > Cpn60 chaperonin heterodimer
Species: Aegilops tauschii
Database: MapMan bin assignment (PLAZA 5.0)
Identifier: 1.1.8.1.6.2
Parent bin: Photosynthesis > photophosphorylation > chlororespiration > NADH dehydrogenase-like (NDH) complex > assembly and maintenance
Child terms with annotated genes: Photosynthesis > photophosphorylation > chlororespiration > NADH dehydrogenase-like (NDH) complex > assembly and maintenance > Cpn60 chaperonin heterodimer > subunit alpha (2); Photosynthesis > photophosphorylation > chlororespiration > NADH dehydrogenase-like (NDH) complex > assembly and maintenance > Cpn60 chaperonin heterodimer > subunit beta (4)

Photosynthesis > photophosphorylation > chlororespiration > NADH dehydrogenase-like (NDH) complex > assembly and maintenance > Cpn60 chaperonin heterodimer > subunit alpha (2):
- AET2Gv20083000
- AET5Gv21215400

Photosynthesis > photophosphorylation > chlororespiration > NADH dehydrogenase-like (NDH) complex > assembly and maintenance > Cpn60 chaperonin heterodimer > subunit beta (4):
AET2Gv20708400, AET6Gv20015200, AET6Gv20064600, AET7Gv20079800
